Organism: Bimuria novae-zelandiae CBS 107.79. Proteins placed by automatic annotation (unreviewed entries).

Sub-pathway: L-leucine from 3-methyl-2-oxobutanoate
Step 2 of 4: 3-isopropylmalate dehydratase (EC 4.2.1.33). Genes: BU23DRAFT_576254 (A0A6A5VS84)
  (2R,3S)-3-isopropylmalate = (2S)-2-isopropylmalate [RHEA:32287]
Step 3 of 4: 3-isopropylmalate dehydrogenase (EC 1.1.1.85). Genes: BU23DRAFT_88531 (A0A6A5UM05)
  (2R,3S)-3-isopropylmalate + NAD(+) = 4-methyl-2-oxopentanoate + CO2 + NADH [RHEA:32271]

Pathway: L-leucine biosynthesis (amino-acid biosynthesis) in Bimuria novae-zelandiae CBS 107.79.
